MapMan bin: Protein biosynthesis > translation initiation > pre-initiation complex (PIC) > eIF2 Met-tRNA binding factor complex > eIF2-alpha component
Species: Galdieria sulphuraria
Database: MapMan bin assignment (Mercator4 X4, Ensembl Plants 39)
Identifier: 17.3.1.3.1
Parent bin: Protein biosynthesis > translation initiation > pre-initiation complex (PIC) > eIF2 Met-tRNA binding factor complex

Genes assigned to this bin (1):
- Gasu_54400 (translation initiation factor eIF-2 alpha subunit)
